Streptomycin biosynthesis in Borrelia garinii (strain PBi)
Subsystem of Path2Models BMID000000140829, a genome-scale metabolic model of Borrelia garinii (strain PBi). It holds 3 reactions and 2 genes.
The model assigns no subsystems; reactions are grouped by the KEGG pathway of their KEGG reaction, so a group may be only a fragment of its pathway. Arrows are two-way because the pipeline did not curate directions.

reaction | equation | compartment | EC | gene rule | PMID
MNXR53829_i: alpha-D-Glucose 1-phosphate 1,6-phosphomutase | beta-D-glucose 6-phosphate(2-) <-> alpha-D-glucose 1-phosphate(2-) | intracellular | 5.4.2.2, 5.4.2.5 | BG_RS00020 [BG0004] | -
MNXR60386_i: 1D-myo-inositol-3-phosphate lyase (isomerizing) | beta-D-glucose 6-phosphate(2-) <-> 1D-myo-inositol 3-phosphate(2-) | intracellular | 5.5.1.4 | - | -
MNXR3546_i: 1D-myo-Inositol 3-phosphate phosphohydrolase | H2O + 1D-myo-inositol 3-phosphate(2-) <-> myo-inositol + phosphate | intracellular | 3.1.3.25 | MetaCyc_BG0533_MONOMER | -

Genes: BG_RS00020, MetaCyc_BG0533_MONOMER